Sphingolipid metabolism in Bucorvus abyssinicus

Class: Lipid metabolism. Proteins placed by automatic annotation (unreviewed entries).

Member: sphingomyelin phosphodiesterase (EC 3.1.4.12). Genes: Smpd3 (BUCABY_R08086, A0A7K4YYA1)
  a sphingomyelin + H2O = phosphocholine + an N-acylsphing-4-enine + H(+) [RHEA:19253]
  an N-(acyl)-sphingosylphosphocholine + H2O = an N-acyl-sphingoid base + phosphocholine + H(+) [RHEA:45300]
  1-O-octadecyl-sn-glycero-3-phosphocholine + H2O = 1-O-octadecyl-sn-glycerol + phosphocholine + H(+) [RHEA:39923]
  a sphingosylphosphocholine + H2O = a sphingoid base + phosphocholine + H(+) [RHEA:45296]
  1-hexadecanoyl-sn-glycero-3-phosphocholine + H2O = 1-hexadecanoyl-sn-glycerol + phosphocholine + H(+) [RHEA:41119]
  N-(hexadecanoyl)-sphing-4-enine-1-phosphocholine + H2O = N-hexadecanoylsphing-4-enine + phosphocholine + H(+) [RHEA:45644]
  N-(15Z-tetracosenoyl)sphing-4-enine-1-phosphocholine + H2O = N-(15Z-tetracosenoyl)-sphing-4-enine + phosphocholine + H(+) [RHEA:45320]
  N-(tetracosanoyl)-sphing-4-enine-1-phosphocholine + H2O = N-tetracosanoyl-sphing-4-enine + phosphocholine + H(+) [RHEA:45324]
Member: ceramidase (EC 3.5.1.23). Genes: Acer3 (BUCABY_R12650, A0A7K4YD72), Acer2 (BUCABY_R06048, A0A7K4YV47), Acer1 (BUCABY_R03823, A0A7K4Z3V4)
  an N-acylsphing-4-enine + H2O = sphing-4-enine + a fatty acid [RHEA:20856]
  N-(9Z-octadecenoyl)-sphing-4-enine + H2O = sphing-4-enine + (9Z)-octadecenoate [RHEA:41299]
  an N-acylsphinganine + H2O = sphinganine + a fatty acid [RHEA:33551]
Member. Genes: Cers4 (BUCABY_R00955, A0A7K4YCK9), Cers3 (BUCABY_R03145, A0A7K4YH17), Cers2 (BUCABY_R02275, A0A7K4YJ85), Cers6 (BUCABY_R03686, A0A7K4YJY9), Cers1 (BUCABY_R01662, A0A7K4YNV3), Cers5 (BUCABY_R12894, A0A7K4YZS9)
  sphinganine + octadecanoyl-CoA = N-(octadecanoyl)-sphinganine + CoA + H(+) [RHEA:36547]
Member. Genes: Ugcg (BUCABY_R11788, A0A7K4Z6K4)
  UDP-alpha-D-xylose + an N-acylsphing-4-enine = a beta-D-xylosyl-(1<->1')-N-acylsphing-4-enine + UDP + H(+) [RHEA:70243]
  N-(9Z-octadecenoyl)-sphing-4-enine + UDP-alpha-D-xylose = beta-D-xylosyl-(1<->1')-N-(9Z-octadecenoyl)-sphing-4-enine + UDP + H(+) [RHEA:70247]
Other members. Genes: Sptssb_1 (BUCABY_R09477, A0A7K4YFM1), Sptssb_0 (BUCABY_R03651, A0A7K4YFQ5)
